28113.3 (emmamglass/ProbioticsAndWomensHealth): Phenylalanine metabolism
Organism: Prevotella heparinolytica
6 reactions and 11 genes.
The model file names no subsystems; reactions are grouped by the subsystem or pathway that their identifiers have in BiGG, VMH, KEGG or MetaCyc, so a group may be only a fragment of its pathway.
Identifiers like lagg:B0E33_10030 are KEGG genes, often of other species, which seem to stand in for this genome's matching genes.

1. 2-phenylacetamide amidohydrolase (rxn32389_c), EC 3.5.1.4
   2-Phenylacetamide + H2O + H+ ⇌ PACT + NH3  (cytosol)
   Genes: lagg:B0E33_10030

2. Phenylacetate-Coa Ligase (rxn30045_c), EC 6.2.1.30
   ATP + CoA + PACT → Phenylacetyl-CoA + PPi + AMP + 2 H+  (cytosol)
   Genes: bhf:C3V43_01510 or dwd:DSCW_47150 or bhf:C3V43_03875

3. Phenylalanine Transaminase (rxn38254_c), EC 2.6.1.1, 2.6.1.5, 2.6.1.57
   Phenylpyruvate + L-Glutamate ⇌ L-Phenylalanine + 2-Oxoglutarate  (cytosol)
   Genes: bzg:C4H11_04605 or bhf:C3V43_05160 or mdv:C5Q96_00430 or tta:Theth_1270 or bhf:C3V43_14640

4. 3-oxo-5,6-dehydrosuberyl-CoA thiolase (rxn38535_c), EC 2.3.1.16
   (5Z)-7-carboxy-3-oxohept-5-enoyl-CoA + CoA ⇌ 5-Carboxy-2-pentenoyl-CoA + Acetyl-CoA  (cytosol)
   Genes: aalg:AREALGSMS7_02917

5. 2-(1,2-Epoxy-1,2-Dihydrophenyl)Acetyl-Coa Isomerase (rxn16678_c), EC 5.3.3.18
   2-Oxepin-2(3H)-ylideneacetyl-CoA → 2-(1,2-Epoxy-1,2-dihydrophenyl)acetyl-CoA  (cytosol)
   Genes: aalg:AREALGSMS7_02917

6. Caffeoyl-CoA O-methyltransferase (rxn33688_c), EC 2.1.1.104
   Caffeoyl-CoA + S-Adenosyl-L-methionine ⇌ Feruloyl-CoA + S-Adenosyl-homocysteine + H+  (cytosol)
   Genes: bhf:C3V43_09370

Genes: lagg:B0E33_10030, bzg:C4H11_04605, bhf:C3V43_05160, mdv:C5Q96_00430, tta:Theth_1270, bhf:C3V43_14640, aalg:AREALGSMS7_02917, bhf:C3V43_09370, bhf:C3V43_01510, dwd:DSCW_47150, bhf:C3V43_03875